Organism: Populus alba x Populus glandulosa

Receptors in cell-cell communication lists:
Pag.A04G002066.1.v3.1: listed by PlantPhoneDB; from orthologs
Pag.A16G000180.1.v3.1: listed by PlantPhoneDB; from orthologs
Pag.A16G000180.2.v3.1: listed by PlantPhoneDB; from orthologs
Pag.A16G000180.6.v3.1: listed by PlantPhoneDB; from orthologs
Pag.A16G000180.8.v3.1: listed by PlantPhoneDB; from orthologs
Pag.B04G002020.1.v3.1: listed by PlantPhoneDB; from orthologs

Ligand: Pag.A04G001585.1.v3.1